A KEGG organism pathway
Organism: Paulownia witches'-broom phytoplasma (Prokaryotes > Bacteria > Mycoplasmatota > Phytoplasma)
Genes are placed on KEGG's reference pathway by orthology. The organism may not use every step.

[Reaction sequence 1 (genes listed for only part of it)]
Step 1: D-Ribulose 5-phosphate + Formaldehyde <=> D-arabino-Hex-3-ulose 6-phosphate. Reaction R05338. No gene is listed for this step.
Step 2: D-arabino-Hex-3-ulose 6-phosphate <=> D-Fructose 6-phosphate. Reaction R05339. No gene is listed for this step.
Step 3: D-Fructose 6-phosphate => D-Fructose 1,6-bisphosphate. ATP + D-Fructose 6-phosphate <=> ADP + D-Fructose 1,6-bisphosphate (R00756, EC 2.7.1.11). Catalysed by 6-phosphofructokinase 1: HGD80_00435.
Step 4: D-Fructose 1,6-bisphosphate <=> D-Glyceraldehyde 3-phosphate. D-Fructose 1,6-bisphosphate <=> Glycerone phosphate + D-Glyceraldehyde 3-phosphate (R01068, EC 4.1.2.13). Catalysed by fructose-bisphosphate aldolase, class II: fba (HGD80_04410).

[Further reactions]
* D-Fructose 6-phosphate <=> alpha-D-Glucose 6-phosphate. alpha-D-Glucose 6-phosphate <=> D-Fructose 6-phosphate (R13199, EC 5.3.1.9). Catalysed by glucose-6-phosphate isomerase: HGD80_00445.
* alpha-D-Glucose 6-phosphate <=> beta-D-Glucose 6-phosphate (R02739, EC 5.3.1.9). Catalysed by glucose-6-phosphate isomerase: HGD80_00445.
* alpha-D-Glucose 6-phosphate <=> beta-D-Fructose 6-phosphate (R02740, EC 5.3.1.9). Catalysed by glucose-6-phosphate isomerase: HGD80_00445.

The pathway described above: Pentose phosphate pathway - Paulownia witches'-broom phytoplasma
KEGG pathway pwp00030
Class: Metabolism > Carbohydrate metabolism
